L-isoleucine biosynthesis in Rhodoplanes serenus

Class: Amino-acid biosynthesis. Proteins placed by automatic annotation (unreviewed entries).

Sub-pathway: 2-oxobutanoate from L-threonine
Step 1 of 1: L-serine ammonia-lyase (EC 4.3.1.17). Genes: tdcB_2 (RHODGE_RHODGE_01271, A0A3S4BV75)
  L-serine = pyruvate + NH4(+) [RHEA:19169]

Sub-pathway: 2-oxobutanoate from pyruvate
Step 1 of 3: (R)-citramalate synthase (EC 2.3.3.21). Genes: cimA (RHODGE_RHODGE_02390, A0A447CVE1)
  pyruvate + acetyl-CoA + H2O = (3R)-citramalate + CoA + H(+) [RHEA:19045]

Sub-pathway: L-isoleucine from 2-oxobutanoate
Step 1 of 4: acetolactate synthase (EC 2.2.1.6). Genes: ilvI (RHODGE_RHODGE_01977, A0A3S4B4B8), ilvH (RHODGE_RHODGE_01976, A0A447CUB4)
  2 pyruvate + H(+) = (2S)-2-acetolactate + CO2 [RHEA:25249]
Step 2 of 4: ketol-acid reductoisomerase (NADP(+)) (EC 1.1.1.86); ketol-acid reductoisomerase [NAD(P)(+)] (EC 1.1.1.383). Genes: ilvC (RHODGE_RHODGE_01973, A0A3S4BW26)
  (2R)-2,3-dihydroxy-3-methylbutanoate + NADP(+) = (2S)-2-acetolactate + NADPH + H(+) [RHEA:22068]
  (2R,3R)-2,3-dihydroxy-3-methylpentanoate + NADP(+) = (S)-2-ethyl-2-hydroxy-3-oxobutanoate + NADPH + H(+) [RHEA:13493]
Step 3 of 4: dihydroxy-acid dehydratase (EC 4.2.1.9). Genes: ilvD_1 (RHODGE_RHODGE_00111, A0A3S4FA45)
  (2R)-2,3-dihydroxy-3-methylbutanoate = 3-methyl-2-oxobutanoate + H2O [RHEA:24809]
  (2R,3R)-2,3-dihydroxy-3-methylpentanoate = (S)-3-methyl-2-oxopentanoate + H2O [RHEA:27694]
Step 3 of 4: dihydroxy-acid dehydratase (EC 4.2.1.9). Genes: ilvD_2 (RHODGE_RHODGE_03885, A0A447CZG1)
  (2R,3R)-2,3-dihydroxy-3-methylpentanoate = (S)-3-methyl-2-oxopentanoate + H2O [RHEA:27694]
  (2R)-2,3-dihydroxy-3-methylbutanoate = 3-methyl-2-oxobutanoate + H2O [RHEA:24809]
Step 4 of 4: branched-chain-amino-acid transaminase (EC 2.6.1.42). Genes: ilvE (RHODGE_RHODGE_04576, A0A3S5CYR0)
  L-isoleucine + 2-oxoglutarate = (S)-3-methyl-2-oxopentanoate + L-glutamate [RHEA:24801]
  L-leucine + 2-oxoglutarate = 4-methyl-2-oxopentanoate + L-glutamate [RHEA:18321]
  L-valine + 2-oxoglutarate = 3-methyl-2-oxobutanoate + L-glutamate [RHEA:24813]
